# Gastric acid secretion - Rattus norvegicus (rat)
KEGG pathway rno04971
Organism: Rattus norvegicus (rat) (Eukaryotes > Animals > Mammals > Rodents)
Genes are placed on KEGG's reference pathway by orthology. The organism may not use every step.
Class: Organismal Systems > Digestive system

Gastric acid is a key factor in normal upper gastrointestinal functions, including protein digestion and calcium and iron absorption, as well as providing some protection against bacterial infections. The principal stimulants of acid secretion at the level of the parietal cell are histamine (paracrine), gastrin (hormonal), and acetycholine (ACh; neurocrine). Stimulation of acid secretion typically involves an initial elevation of intracellular calcium and cAMP, followed by activation of protein kinase cascades, which trigger the translocation of the proton pump, H+,K+-ATPase, from cytoplasmic tubulovesicles to the apical plasma membrane and thereby H+ secretion into the stomach lumen.

Interactions and regulation (reference wiring, genes placed by orthology):
- Acetylcholine activates Chrm3.
- Chrm3 activates Gnaq.
- Gnaq activates Plcb1 group (Plcb1, Plcb4, Plcb3, Plcb2).
- Plcb1 group activates D-myo-Inositol 1,4,5-trisphosphate.
- D-myo-Inositol 1,4,5-trisphosphate activates Itpr1/Itpr2/Itpr3.
- Diacylglycerol activates Plcb1 group and Prkca/Prkcb/Prkcg.
- Prkca/Prkcb/Prkcg activates Ezr by phosphorylation.
- Ezr binds Actg1l1 group (Actg1l1, Actg1, Actb, Potef-ps1).
- Gast activates Cckbr.
- Cckbr activates Gnaq.
- Calcium cation activates Calm1 group (Calm1, Calm3, Calml3, Calml5, Calm2, Calml4).
- Calm1 group activates Camk2g group (Camk2g, Camk2b, Camk2d, Camk2a) and Mylk4 group (Mylk4, Mylk2, Mylk, Mylk3).
- Sst activates Sstr2.
- Sstr2 activates Gnai3/Gnai1/Gnai2.
- Gnai3/Gnai1/Gnai2 inhibits Adcy1 group (Adcy1, Adcy2, Adcy3, Adcy4, Adcy5, Adcy6, Adcy7, Adcy8, Adcy9).
- Adcy1 group activates 3',5'-Cyclic AMP.
- 3',5'-Cyclic AMP activates Prkaca/Prkacb.
- 3',5'-Cyclic AMP indirectly activates Kcne2/Kcnq1 and Kcnj1 group (Kcnj1, Kcnj2, Kcnj10, Kcnj15, Kcnj16).
- Prkaca/Prkacb activates Ezr by phosphorylation.
- Histamine activates Hrh2.
- Hrh2 activates Gnas.
- Gnas activates Adcy1 group.

Genes:
- Actg1l1 (100361457): actin [K05692]
- Mylk4 (100911165): myosin light chain kinase family member 4 [K00907; EC 2.7.11.18]
- Mylk2 (117558): myosin light chain kinase 2, skeletal/cardiac muscle [K00907; EC 2.7.11.18]
- Potef-ps1 (120098222): POTE ankyrin domain family member F [K05692]
- Kcnj15 (170847): ATP-sensitive inward rectifier potassium channel 15 [K05008]
- Kcnk2 (170899): potassium channel subfamily K member 2 isoform 2 [K04913]
- Kcne2 (171138): potassium voltage-gated channel subfamily E member 2 [K04896]
- Camk2g (171140): calcium/calmodulin-dependent protein kinase type II subunit gamma [K04515; EC 2.7.11.17]
- Atp1a1 (24211): sodium/potassium-transporting ATPase subunit alpha-1 precursor [K01539; EC 7.2.2.13]
- Atp1a2 (24212): sodium/potassium-transporting ATPase subunit alpha-2 precursor [K01539; EC 7.2.2.13]
- Atp1a3 (24213): sodium/potassium-transporting ATPase subunit alpha-3 [K01539; EC 7.2.2.13]
- Atp1b2 (24214): sodium/potassium-transporting ATPase subunit beta-2 [K01540]
- Atp4a (24216): potassium-transporting ATPase alpha chain 1 [K01542; EC 7.2.2.19]
- Atp4b (24217): potassium-transporting ATPase subunit beta [K01543; EC 7.2.2.19]
- Calm1 (24242): calmodulin-1 [K02183]
- Calm3 (24244): calmodulin-3 [K02183]
- Camk2b (24245): calcium/calmodulin-dependent protein kinase type II subunit beta isoform 2 [K04515; EC 2.7.11.17]
- Camk2d (24246): calcium/calmodulin-dependent protein kinase type II subunit delta [K04515; EC 2.7.11.17]
- Cftr (24255): cystic fibrosis transmembrane conductance regulator [K05031; EC 5.6.1.6]
- Chrm3 (24260): muscarinic acetylcholine receptor M3 [K04131]
- Kcnj1 (24521): ATP-sensitive inward rectifier potassium channel 1 isoform 2 [K04995]
- Plcb1 (24654): 1-phosphatidylinositol 4,5-bisphosphate phosphodiesterase beta-1 [K05858; EC 3.1.4.11]
- Prkca (24680): protein kinase C alpha type [K02677; EC 2.7.11.13]
- Prkcg (24681): protein kinase C gamma type [K19663; EC 2.7.11.13]
- Slc4a2 (24780): anion exchange protein 2 [K13855]
- Slc9a1 (24782): sodium/hydrogen exchanger 1 [K05742]
- Slc9a4 (24785): sodium/hydrogen exchanger 4 precursor [K13961]
- Sst (24797): somatostatin precursor [K05237]
- Gnas (24896): SCG6 (secretogranin VI) isoform SCG6 precursor [K04632]
- Prkcb (25023): protein kinase C beta type isoform 2 [K19662; EC 2.7.11.13]
- Plcb4 (25031): 1-phosphatidylinositol 4,5-bisphosphate phosphodiesterase beta-4 [K05858; EC 3.1.4.11]
- Itpr1 (25262): inositol 1,4,5-trisphosphate receptor type 1 isoform 3 [K04958]
- Adcy6 (25289): adenylate cyclase type 6 isoform 2 [K08046; EC 4.6.1.1]
- Gast (25320): gastrin precursor [K13768]
- Atp1b3 (25390): sodium/potassium-transporting ATPase subunit beta-3 [K01540]
- Camk2a (25400): calcium/calmodulin-dependent protein kinase type II subunit alpha [K04515; EC 2.7.11.17]
- Hrh2 (25461): histamine H2 receptor [K04150]
- Prkaca (25636): cAMP-dependent protein kinase catalytic subunit alpha [K04345; EC 2.7.11.11]
- Gnai3 (25643): guanine nucleotide-binding protein G(i) subunit alpha [K04630]
- Atp1b1 (25650): sodium/potassium-transporting ATPase subunit beta-1 [K01540]
- Itpr3 (25679): inositol 1,4,5-trisphosphate receptor type 3 [K04960]
- Gnai1 (25686): guanine nucleotide-binding protein G(i) subunit alpha-1 [K04630]
- Cckbr (25706): gastrin/cholecystokinin type B receptor [K04195]
- Actg1 (287876): actin, cytoplasmic 2 [K05692]
- Mylk (288057): myosin light chain kinase, smooth muscle [K00907; EC 2.7.11.18]
- Atp1a4 (29132): sodium/potassium-transporting ATPase subunit alpha-4 [K01539; EC 7.2.2.13]
- Mylk3 (291926): myosin light chain kinase 3 [K00907; EC 2.7.11.18]
- Adcy8 (29241): adenylate cyclase type 8 [K08048; EC 4.6.1.1]
- Plcb3 (29322): 1-phosphatidylinositol 4,5-bisphosphate phosphodiesterase beta-3 [K05858; EC 3.1.4.11]
- Prkacb (293508): cAMP-dependent protein kinase catalytic subunit beta [K04345; EC 2.7.11.11]
- Kcnj2 (29712): inward rectifier potassium channel 2 [K04996]
- Kcnj10 (29718): ATP-sensitive inward rectifier potassium channel 10 [K05003]
- Kcnj16 (29719): inward rectifier potassium channel 16 [K05009]
- Slc26a7 (297910): anion exchange transporter [K13962]
- Adcy9 (302950): adenylate cyclase type 9 [K08049; EC 4.6.1.1]
- Adcy1 (305509): adenylate cyclase type 1 [K08041; EC 4.6.1.1]
- Calml3 (307100): calmodulin-like protein 3 [K02183]
- Calml5 (364774): calmodulin-like protein 5 [K02183]
- Calm2 (50663): calmodulin-2 [K02183]
- Adcy4 (54223): adenylate cyclase type 4 [K08044; EC 4.6.1.1]
- Ca2 (54231): carbonic anhydrase 2 [K18245; EC 4.2.1.1]
- Sstr2 (54305): somatostatin receptor type 2 [K04218]
- Ezr (54319): ezrin [K08007]
- Adcy3 (64508): adenylate cyclase type 3 [K08043; EC 4.6.1.1]
- Adcy5 (64532): adenylate cyclase type 5 [K08045; EC 4.6.1.1]
- Kcnk10 (65272): potassium channel subfamily K member 10 [K04920]
- Calml4 (691455): calmodulin-like protein 4 [K02183]
- Adcy2 (81636): adenylate cyclase type 2 [K08042; EC 4.6.1.1]
- Gnai2 (81664): guanine nucleotide-binding protein G(i) subunit alpha-2 [K04630]
- Gnaq (81666): guanine nucleotide-binding protein G(q) subunit alpha [K04634]
- Itpr2 (81678): inositol 1,4,5-trisphosphate receptor type 2 [K04959]
- Actb (81822): actin, cytoplasmic 1 [K05692]
- Kcnq1 (84020): potassium voltage-gated channel subfamily KQT member 1 [K04926]
- Atp1b4 (84396): protein ATP1B4 [K01540]
- Adcy7 (84420): adenylate cyclase type 7 [K08047; EC 4.6.1.1]
- Plcb2 (85240): 1-phosphatidylinositol 4,5-bisphosphate phosphodiesterase beta-2 [K05858; EC 3.1.4.11]

Compounds on the reference map, across all species:
H2O; CO2; Calcium cation; H+; Diacylglycerol; Potassium cation; HCO3-; Histamine; 3',5'-Cyclic AMP; Cl-; D-myo-Inositol 1,4,5-trisphosphate; Sodium cation; Carbonic acid; Acetylcholine

Related pathways:
- Calcium signaling pathway; Tight junction; Protein digestion and absorption

References:
- Schubert ML and Peura DA. Control of gastric acid secretion in health and disease. Gastroenterology 134:1842-60 (2008) doi:10.1053/j.gastro.2008.05.021
- Urushidani T and Forte JG. Signal transduction and activation of acid secretion in the parietal cell. J Membr Biol 159:99-111 (1997) PMID:9307437
- Yao X and Forte JG. Cell biology of acid secretion by the parietal cell. Annu Rev Physiol 65:103-31 (2003) doi:10.1146/annurev.physiol.65.072302.114200
- Heitzmann D and Warth R. No potassium, no acid: K+ channels and gastric acid secretion. Physiology (Bethesda) 22:335-41 (2007) doi:10.1152/physiol.00016.2007
- Kopic S et al. Revisiting the parietal cell. Am J Physiol Cell Physiol 298:C1-C10 (2010) doi:10.1152/ajpcell.00478.2009
- Schubert ML. Gastric secretion. Curr Opin Gastroenterol 20:519-25 (2004) doi:10.1097/00001574-200411000-00003
- Konturek SJ et al. From nerves and hormones to bacteria in the stomach; Nobel prize for achievements in gastrology during last century. J Physiol Pharmacol 56:507-30 (2005)
- Forte JG and Zhu L. Apical recycling of the gastric parietal cell H,K-ATPase. Annu Rev Physiol 72:273-96 (2010) doi:10.1146/annurev-physiol-021909-135744
- Szaszak M et al. Compartmentalized cAMP signalling in regulated exocytic processes in non-neuronal cells. Cell Signal 20:590-601 (2008) doi:10.1016/j.cellsig.2007.10.020
- Heitzmann D and Warth R. Physiology and pathophysiology of potassium channels in gastrointestinal epithelia. Physiol Rev 88:1119-82 (2008) doi:10.1152/physrev.00020.2007
- Heitzmann D et al. Heteromeric KCNE2/KCNQ1 potassium channels in the luminal membrane of gastric parietal cells. J Physiol 561:547-57 (2004) doi:10.1113/jphysiol.2004.075168
- Seidler U et al. Recent advances in the molecular and functional characterization of acid/base and electrolyte transporters in the basolateral membranes of gastric and duodenal epithelial cells. Acta Physiol (Oxf) 201:3-20 (2011) doi:10.1111/j.1748-1716.2010.02107.x
